# Pantothenate and CoA biosynthesis - Blattabacterium Cpu (Cryptocercus punctulatus)
KEGG pathway bcp00770
Organism: Blattabacterium Cpu (Cryptocercus punctulatus) (Prokaryotes > Bacteria > Bacteroidota > Blattabacterium)
The steps and any description are KEGG's general ones. This genome's genes are matched to them by orthology.
Class: Metabolism > Metabolism of cofactors and vitamins

## Coenzyme A biosynthesis, pantothenate => CoA (module M00120, partly present)
1) Pantothenate => D-4'-Phosphopantothenate. ATP + Pantothenate <=> ADP + D-4'-Phosphopantothenate (R03018, EC 2.7.1.33). Catalysed by type III pantothenate kinase: coaX (BLBCPU_123).
2) D-4'-Phosphopantothenate => (R)-4'-Phosphopantothenoyl-L-cysteine. Reaction R04230 or R04231. No gene is listed for this step.
3) (R)-4'-Phosphopantothenoyl-L-cysteine => Pantetheine 4'-phosphate. Reaction R03269. No gene is listed for this step.
4) Pantetheine 4'-phosphate <=> Dephospho-CoA. ATP + Pantetheine 4'-phosphate <=> Diphosphate + Dephospho-CoA (R03035, EC 2.7.7.3). Catalysed by pantetheine-phosphate adenylyltransferase: coaD (BLBCPU_268).
5) Dephospho-CoA => CoA. ATP + Dephospho-CoA <=> ADP + CoA (R00130, EC 2.7.1.24). Catalysed by dephospho-CoA kinase: coaE (BLBCPU_187).

## Further reactions
  L-Valine <=> 3-Methyl-2-oxobutanoic acid. L-Valine + 2-Oxoglutarate <=> 3-Methyl-2-oxobutanoic acid + L-Glutamate (R01214, EC 2.6.1.42). Catalysed by branched-chain amino acid aminotransferase: ilvE (BLBCPU_423).
  Pantetheine => Pantetheine 4'-phosphate. ATP + Pantetheine <=> ADP + Pantetheine 4'-phosphate (R02971, EC 2.7.1.33). Catalysed by type III pantothenate kinase: coaX.
  N-((R)-Pantothenoyl)-L-cysteine => (R)-4'-Phosphopantothenoyl-L-cysteine. ATP + N-((R)-Pantothenoyl)-L-cysteine <=> ADP + (R)-4'-Phosphopantothenoyl-L-cysteine (R04391, EC 2.7.1.33). Catalysed by type III pantothenate kinase: coaX.
